Glycine biosynthesis in Salinimonas iocasae

Class: Amino-acid biosynthesis. Proteins placed by automatic annotation (unreviewed entries).

Sub-pathway: glycine from L-serine
Step 1 of 1: glycine hydroxymethyltransferase (EC 2.1.2.1). Genes: glyA (FBQ74_05855, A0A5B7YBC6)
  (6R)-5,10-methylene-5,6,7,8-tetrahydrofolate + glycine + H2O = (6S)-5,6,7,8-tetrahydrofolate + L-serine [RHEA:15481]
